Aromatic amino acid biosynthesis in Sulfurospirillum barnesii SES-3

Genome GCF_000265295.1 (Campylobacterota); 17 of 23 orthologous groups present.

- AroG2, 3-deoxy-D-arabino-heptulosonate 7-phosphate (DAHP) synthase (COG3200; EC 2.5.1.54): SULBA_RS06350 (WP_014769454.1, 453 aa)
- AroB, 3-dehydroquinate synthetase (COG0337; EC 4.2.3.4): SULBA_RS06635 (WP_014769509.1, 348 aa)
- AroQ, 3-dehydroquinate dehydratase (COG0757; EC 4.2.1.10): SULBA_RS01545 (WP_014768517.1, 161 aa)
- AroE, Shikimate 5-dehydrogenase (COG0169; EC 1.1.1.25): SULBA_RS03120 (WP_014768817.1, 263 aa)
- AroK, Shikimate kinase (COG0703; EC 2.7.1.71): SULBA_RS09100 (WP_041672001.1, 159 aa)
- AroA, 5-enolpyruvylshikimate-3-phosphate synthase (COG0128; EC 2.5.1.19): SULBA_RS03305 (WP_014768853.1, 431 aa)
- AroC, Chorismate synthase (COG0082; EC 4.2.3.5): SULBA_RS10330 (WP_014770234.1, 358 aa)
- PheA, Chorismate mutase (COG1605; EC 5.4.99.5): SULBA_RS01160 (WP_014768445.1, 355 aa)
- PheA2, Prephenate dehydratase (COG0077; EC 4.2.1.51): SULBA_RS01160 (WP_014768445.1, 355 aa)
- TyrA, Prephenate dehydrogenase (COG0287; EC 1.3.1.12): SULBA_RS01230 (WP_014768458.1, 275 aa)
- TrpE, Anthranilate/para-aminobenzoate synthases component I (COG0147): SULBA_RS03125 (WP_014768818.1, 470 aa), SULBA_RS08435 (WP_041671834.1, 320 aa)
- PabA, Anthranilate/para-aminobenzoate synthase component II (glutamine amidotransferase) (COG0512): SULBA_RS08685 (WP_014769914.1, 189 aa)
- TrpD, Anthranilate phosphoribosyltransferase glycosyltransferase domain (COG0547; EC 2.4.2.18): SULBA_RS06130 (WP_014769412.1, 327 aa)
- TrpF, Phosphoribosylanthranilate isomerase (COG0135; EC 5.3.1.24): SULBA_RS08270 (WP_014769838.1, 195 aa)
- TrpC, Indole-3-glycerol phosphate synthase (COG0134; EC 4.1.1.48): SULBA_RS06400 (WP_014769464.1, 262 aa)
- TrpA, Tryptophan synthase alpha chain (COG0159; EC 4.2.1.20): SULBA_RS02235 (WP_014768646.1, 246 aa)
- TrpB, Tryptophan synthase beta chain (COG0133; EC 4.2.1.20): SULBA_RS04425 (WP_014769071.1, 401 aa), SULBA_RS08720 (WP_014769921.1, 403 aa)
Not found in this genome: AroGA (COG2876), AroG1 (COG0722), AroD (COG0710), AroK2 (COG1685), AroH (COG4401), TrpB2 (COG1350)
